MapMan bin: Cell wall organisation > cellulose > cellulose-hemicellulose network assembly
Species: Eucalyptus grandis
Database: MapMan bin assignment (PLAZA 5.0)
Identifier: 21.1.2
Parent bin: Cell wall organisation > cellulose
Child terms with annotated genes: Cell wall organisation > cellulose > cellulose-hemicellulose network assembly > regulatory protein (CTL) (2); Cell wall organisation > cellulose > cellulose-hemicellulose network assembly > regulatory protein (COB) (14); Cell wall organisation > cellulose > cellulose-hemicellulose network assembly > regulatory protein (KOBITO) (3)

Cell wall organisation > cellulose > cellulose-hemicellulose network assembly > regulatory protein (CTL) (2):
LOC104456301 LOC104415224

Cell wall organisation > cellulose > cellulose-hemicellulose network assembly > regulatory protein (COB) (14):
- Eucgr.E04110
- Eucgr.I01370
- Eucgr.K02542
- LOC104415214 (COBRA-like protein 7)
- LOC104419985 (COBRA-like protein 6)
- LOC104420942 (COBRA-like protein 1)
- LOC104420953 (COBRA-like protein 4)
- LOC104422036 (protein COBRA)
- LOC104422037 (COBRA-like protein 4)
- LOC104426029 (protein COBRA)
- LOC104426030 (COBRA-like protein 4)
- LOC104427732 (COBRA-like protein 4)
- LOC104440399 (COBRA-like protein 7)
- LOC104450215 (COBRA-like protein 10)

Cell wall organisation > cellulose > cellulose-hemicellulose network assembly > regulatory protein (KOBITO) (3):
- LOC104444562 (glycosyltransferase-like At2g41451)
- Eucgr.L03186
- LOC104454567 (glycosyltransferase-like KOBITO 1)
